Chorismate biosynthesis in Bifidobacterium stellenboschense

Class: Metabolic intermediate biosynthesis. Proteins placed by automatic annotation (unreviewed entries).

Sub-pathway: chorismate from D-erythrose 4-phosphate and phosphoenolpyruvate
Step 1 of 7: 3-deoxy-7-phosphoheptulonate synthase (EC 2.5.1.54). Genes: BSTEL_0039 (A0A087DP69), BSTEL_0040 (A0A087DP70)
  D-erythrose 4-phosphate + phosphoenolpyruvate + H2O = 7-phospho-2-dehydro-3-deoxy-D-arabino-heptonate + phosphate [RHEA:14717]
Step 2 of 7: 3-dehydroquinate synthase (EC 4.2.3.4); shikimate kinase (EC 2.7.1.71). Genes: aroK (BSTEL_0090, A0A087DPB9)
  7-phospho-2-dehydro-3-deoxy-D-arabino-heptonate = 3-dehydroquinate + phosphate [RHEA:21968]
  shikimate + ATP = 3-phosphoshikimate + ADP + H(+) [RHEA:13121]
Step 3 of 7: 3-dehydroquinate dehydratase (EC 4.2.1.10). Genes: aroQ (BSTEL_0091, A0A087DPC0)
  3-dehydroquinate = 3-dehydroshikimate + H2O [RHEA:21096]
Step 6 of 7: 3-phosphoshikimate 1-carboxyvinyltransferase (EC 2.5.1.19). Genes: aroA (BSTEL_0443, A0A087DZS9)
  3-phosphoshikimate + phosphoenolpyruvate = 5-O-(1-carboxyvinyl)-3-phosphoshikimate + phosphate [RHEA:21256]
Step 7 of 7: chorismate synthase (EC 4.2.3.5). Genes: aroC (BSTEL_0089, A0A087DPB8)
  5-O-(1-carboxyvinyl)-3-phosphoshikimate = chorismate + phosphate [RHEA:21020]
